Organism: Nitratireductor pacificus pht-3B. Proteins placed by automatic annotation (unreviewed entries).

Sub-pathway: sn-glycerol 3-phosphate from glycerol
Step 1 of 1: glycerol kinase (EC 2.7.1.30). Genes: glpK (NA2_17474, K2M605)
  glycerol + ATP = sn-glycerol 3-phosphate + ADP + H(+) [RHEA:21644]

Pathway: glycerol degradation via glycerol kinase pathway (polyol metabolism) in Nitratireductor pacificus pht-3B.
